EMBL GEMs Thermomicrobium roseum DSM 5159: Glycine, serine and threonine metabolism
Organism: Thermomicrobium roseum DSM 5159
3 reactions and 1 gene.
The model file names no subsystems; reactions are grouped by the subsystem or pathway that their identifiers have in BiGG, VMH, KEGG or MetaCyc, so a group may be only a fragment of its pathway.

reaction | equation | compartment | EC | gene rule | PMID
BETALDHx: Betaine-aldehyde dehydrogenase | Betaine aldehyde + H2O + NAD+ => Glycine betaine + 2 H+ + NADH | cytosol | 1.2.1.8 | WP_015922767.1 | -
BHMT: Betaine-homocysteine S-methyltransferase | Glycine betaine + L-Homocysteine => L-Methionine + N,N-Dimethylglycine | cytosol | 2.1.1.5 | - | -
DMGDH | FAD + H2O + N,N-Dimethylglycine <=> FADH2 + Formaldehyde + Sarcosine | cytosol | - | - | -